Organism: Canis familiaris

Inferred computationally, by protein orthology, from the curated human pathway; names of forms and residue numbers follow that pathway's proteins.

Steps, following the curated links (steps without a link are placed after those that make their inputs):

Step 1: TP receptor can bind thromboxane
Equation: TBXA2R [plasma membrane] + TXA2 [extracellular region] → TBXA2R:TXA2 [plasma membrane]
Where:
  TXA2 = thromboxane A2(1-)
  TBXA2R:TXA2 = complex of TXA2, TBXA2R
References, PMID: 9152406, 1825698, 19073150
Leads to: step 5, step 2
Leads on, in another pathway, to: Liganded G12/13-activating GPCRs bind inactive heterotrimeric G-protein G12/13

Step 2: Activated TP receptor binds G-proten Gq
Equation: Heterotrimeric G-protein Gq/11 (inactive) + TBXA2R:TXA2 → TP receptor:Thromboxane A2:G-protein Gq (inactive)
Takes place in: plasma membrane
Where:
  Heterotrimeric G-protein Gq/11 (inactive) = complex of G-protein alpha (q/11):GDP, G-protein beta-gamma complex
  G-protein alpha (q/11):GDP = complex of G-protein alpha (q/11/14/15), GDP
  G-protein alpha (q/11/14/15) = any of GNA11, GNA14, GNAQ
  G-protein beta-gamma complex = complex of G-protein gamma subunit, GNB
  G-protein gamma subunit = any of GNG2, GNG3, GNG4, A0A8I3RYN2, GNG8, GNGT2, LOC119877015, GNG11, GNG13, GNGT1
  GNB = any of GNB1, GNB2, GNB3, GNB4, GNB5
  TP receptor:Thromboxane A2:G-protein Gq (inactive) = complex of Heterotrimeric G-protein Gq/11 (inactive), TBXA2R:TXA2
References, PMID: 9152406, 1851174
Leads to: step 3

Step 3: Gq activation by TP receptor
Equation: TP receptor:Thromboxane A2:G-protein Gq (inactive) [plasma membrane] + GTP [cytosol] → GDP [cytosol] + TP receptor:Thromboxane A2:G-protein Gq (active) [plasma membrane]
Enzyme or catalyst: TP receptor:Thromboxane A2:G-protein Gq (inactive) [plasma membrane], guanyl-nucleotide exchange factor activity (active unit: TBXA2R)
Where:
  TP receptor:Thromboxane A2:G-protein Gq (active) = complex of G protein-GTP, TBXA2R:TXA2
  G protein-GTP = complex of G protein alpha:GTP complex, G-protein beta-gamma complex
  G protein alpha:GTP complex = complex of G-protein alpha (q/11/14/15), GTP
References, PMID: 9152406
Leads to: step 4

Step 4: Dissociation of the TP:Gq complex
Equation: TP receptor:Thromboxane A2:G-protein Gq (active) [plasma membrane] → TXA2 [extracellular region] + TBXA2R [plasma membrane] + G protein alpha:GTP complex [plasma membrane] + G-protein beta-gamma complex [plasma membrane]
References, PMID: 18577758, 8736705
Leads on, in another pathway, to: G alpha (q) inhibits PI3K alpha; G alpha (q) binds to Trio family RhoGEFs; GRK2 sequesters activated Gq; G alpha (q) auto-inactivates by hydrolysing GTP to GDP

Step 5: Activated TP receptor binds G-protein G13
Equation: TBXA2R:TXA2 + Heterotrimeric G-protein G13 (inactive) → TP receptor:Thromboxane A2:G-protein G13 (inactive)
Takes place in: plasma membrane
Where:
  Heterotrimeric G-protein G13 (inactive) = complex of G-protein alpha (13):GDP, G-protein beta-gamma complex
  G-protein alpha (13):GDP = complex of GNA13, GDP
  TP receptor:Thromboxane A2:G-protein G13 (inactive) = complex of TBXA2R:TXA2, Heterotrimeric G-protein G13 (inactive)
References, PMID: 16212421, 16418336
Leads to: step 6

Step 6: G13 activation by TP receptor
Equation: TP receptor:Thromboxane A2:G-protein G13 (inactive) [plasma membrane] + GTP [cytosol] → GDP [cytosol] + TP receptor:Thromboxane A2:G-protein G13 (active) [plasma membrane]
Enzyme or catalyst: TP receptor:Thromboxane A2:G-protein G13 (inactive) [plasma membrane], guanyl-nucleotide exchange factor activity (active unit: TBXA2R)
Where:
  TP receptor:Thromboxane A2:G-protein G13 (active) = complex of Heterotrimeric G-protein G13 (active), TBXA2R:TXA2
  Heterotrimeric G-protein G13 (active) = complex of G-protein beta-gamma complex, G-protein alpha (13):GTP
  G-protein alpha (13):GTP = complex of GNA13, GTP
References, PMID: 16418336
Leads to: step 7

Step 7: Dissociation of the TP:G13 complex
Equation: TP receptor:Thromboxane A2:G-protein G13 (active) [plasma membrane] → TXA2 [extracellular region] + TBXA2R [plasma membrane] + G-protein beta-gamma complex [plasma membrane] + G-protein alpha (13):GTP [plasma membrane]
References, PMID: 18577758, 8736705
Leads on, in another pathway, to: G alpha (13) activates Rho guanine nucleotide exchange factor 1 (p115-RhoGEF); G alpha (12/13) auto-inactivates by hydrolysing GTP to GDP; LARG activation by G alpha 12/13

Step 8: AAMP binds to TBXA2R
Equation: TBXA2R [plasma membrane] + AAMP [cytosol] → TBXA2R-alpha,TBXA2R-beta:AAMP [plasma membrane]
Inhibitors (-): TXA2 [extracellular region]
Where:
  TBXA2R-alpha,TBXA2R-beta:AAMP = complex of TBXA2R, AAMP
References, PMID: 21172430

Genes (21): A0A8I3RYN2, AAMP, GNA11, GNA13, GNA14, GNAQ, GNB1, GNB2, GNB3, GNB4, GNB5, GNG11, GNG13, GNG2, GNG3, GNG4, GNG8, GNGT1, GNGT2, LOC119877015, TBXA2R

Name of the pathway: Thromboxane signalling through TP receptor
Reactome R-CFA-428930

Parent pathway: Signal amplification

References, PMID: 18374420, 14751539